Organism: Parolsenella catena. Proteins placed by automatic annotation (unreviewed entries).

Sub-pathway: UMP from uracil
Step 1 of 1: uracil phosphoribosyltransferase (EC 2.4.2.9). Genes: upp (Pcatena_15240, A0A3G9JZJ7)
  UMP + diphosphate = 5-phospho-alpha-D-ribose 1-diphosphate + uracil [RHEA:13017]

Pathway: UMP biosynthesis via salvage pathway (pyrimidine metabolism) in Parolsenella catena.
